Pathway: Ribosome - Borreliella andersonii
KEGG pathway band03010
Organism: Borreliella andersonii (Prokaryotes > Bacteria > Spirochaetota > Borreliella)
Derived from the reference map by orthology, which does not show that the pathway is active here.
Only part of this genome's gene assignments is listed here.
Class: Genetic Information Processing > Translation

## Genes
  rplA (QIA45_01915): large subunit ribosomal protein L1 [K02863]
  rplJ (QIA45_01910): large subunit ribosomal protein L10 [K02864]
  rplK (QIA45_01920): large subunit ribosomal protein L11 [K02867]
  rplN (QIA45_02435): large subunit ribosomal protein L14 [K02874]
  rplO (QIA45_02480): large subunit ribosomal protein L15 [K02876]
  rplP (QIA45_02420): large subunit ribosomal protein L16 [K02878]
  rplQ (QIA45_02510): large subunit ribosomal protein L17 [K02879]
  rplR (QIA45_02465): large subunit ribosomal protein L18 [K02881]
  rplB (QIA45_02400): large subunit ribosomal protein L2 [K02886]
  rplT (QIA45_00910): large subunit ribosomal protein L20 [K02887]
  rplU (QIA45_03920): large subunit ribosomal protein L21 [K02888]
  rplV (QIA45_02410): large subunit ribosomal protein L22 [K02890]
  rplW (QIA45_02395): large subunit ribosomal protein L23 [K02892]
  rplX (QIA45_02440): large subunit ribosomal protein L24 [K02895]
  QIA45_03965: 50S ribosomal protein L25/general stress protein Ctc [K02897]
  rpmA (QIA45_03930): large subunit ribosomal protein L27 [K02899]
  rpmB (QIA45_01715): large subunit ribosomal protein L28 [K02902]
  rpmC (QIA45_02425): large subunit ribosomal protein L29 [K02904]
  rplC (QIA45_02385): large subunit ribosomal protein L3 [K02906]
  rpmD (QIA45_02475): large subunit ribosomal protein L30 [K02907]
  QIA45_01130: type B 50S ribosomal protein L31 [K02909]
  rpmF (QIA45_03530): large subunit ribosomal protein L32 [K02911]
  rpmG (QIA45_01940): large subunit ribosomal protein L33 [K02913]
  rpmH (QIA45_02170): large subunit ribosomal protein L34 [K02914]
  rpmI (QIA45_00915): large subunit ribosomal protein L35 [K02916]
  rpmJ (QIA45_02490): large subunit ribosomal protein L36 [K02919]
  rplD (QIA45_02390): large subunit ribosomal protein L4 [K02926]
  rplE (QIA45_02445): large subunit ribosomal protein L5 [K02931]
  rplL (QIA45_01905): large subunit ribosomal protein L7/L12 [K02935]
  rplI (QIA45_00545): large subunit ribosomal protein L9 [K02939]
  rpsK (QIA45_02500): small subunit ribosomal protein S11 [K02948]
  rpsL (QIA45_01890): small subunit ribosomal protein S12 [K02950]
  rpsM (QIA45_02495): small subunit ribosomal protein S13 [K02952]
  rpsO (QIA45_04055): small subunit ribosomal protein S15 [K02956]
  rpsP (QIA45_03495): small subunit ribosomal protein S16 [K02959]
  rpsQ (QIA45_02430): small subunit ribosomal protein S17 [K02961]
  rpsR (QIA45_00550): small subunit ribosomal protein S18 [K02963]
  rpsS (QIA45_02405): small subunit ribosomal protein S19 [K02965]
  rpsB (QIA45_00600): small subunit ribosomal protein S2 [K02967]
  rpsU (QIA45_01265): small subunit ribosomal protein S21 [K02970]
  rpsC (QIA45_02415): small subunit ribosomal protein S3 [K02982]
  rpsD (QIA45_03075): small subunit ribosomal protein S4 [K02986]
  rpsE (QIA45_02470): small subunit ribosomal protein S5 [K02988]
  rpsF (QIA45_00560): small subunit ribosomal protein S6 [K02990]
  rpsG (QIA45_01885): small subunit ribosomal protein S7 [K02992]
  rpsH (QIA45_02455): small subunit ribosomal protein S8 [K02994]
  rpsI (QIA45_01655): small subunit ribosomal protein S9 [K02996]
